627089.4 (emmamglass/ProbioticsAndWomensHealth): Reactions with no subsystem
Organism: Mycobacterium simulans
107 reactions and 220 genes.
The model names genes by KEGG entries, such as mmi:MMAR_4322. These are probably homologs, not this organism's own genes.

1. 2-Propyn-1-al:NAD+ oxidoreductase (rxn32956_c), EC 1.2.1.3
   2-Propyn-1-al + H2O + NAD <-> Propynoate + NADH + 2 H+  (cytosol)
   Genes: mmi:MMAR_4322 or mkn:MKAN_16665 or mit:OCO_12500 or mkn:MKAN_20970 or pspw:BJG93_18705 or mkn:MKAN_09825 or mhad:B586_01640 or mkn:MKAN_11260 or mrh:MycrhN_2723 or mkn:MKAN_05790

2. (FeFe)-hydrogenase (rxn35454_c), EC 1.12.7.2, 1.12.99.-
   2 H+ + 2 Reducedferredoxin <-> H2 + 2 Oxidizedferredoxin  (cytosol)
   Genes: bana:BARAN1_0182 or acf:AciM339_1163 or bih:BIP78_0246 or ppd:Ppro_3524 or atm:ANT_22050 or nth:Nther_0884

3. 2-oxoglutarate synthase (rxn31312_c), EC 1.2.7.3
   CO2 + H+ + Succinyl-CoA + Reducedferredoxin <-> CoA + 2-Oxoglutarate + Oxidizedferredoxin  (cytosol)
   Genes: mhad:B586_08855 or mfj:MFLOJ_52260

4. Hydrogen-sulfide:ferredoxin oxidoreductase (rxn35488_c), EC 1.8.7.1
   7 H+ + Selenite + 6 Reducedferredoxin <-> 3 H2O + Selenide + 6 Oxidizedferredoxin  (cytosol)
   Genes: mtu:Rv2391

5. Zeta Carotene Hydrogen Donor Oxygen Oxidoreductase (rxn31452_c)
   Neurosporene + H2 -> zeta-Carotene  (cytosol)
   Genes: buu:WS70_01090

6. 3'(2'),5'-BISPHOSPHATE-NUCLEOTIDASE-RXN (rxn32810_c), EC 3.1.3.7
   Adenosine 3-5-bisphosphate + H2O -> Phosphate + AMP  (cytosol)
   Genes: mcv:BN43_40527 or dal:Dalk_2742 or kst:KSMBR1_2007 or mfj:MFLOJ_58330 or mav:MAV_2360 or rhw:BFN03_11390

7. Sterol Nadph Oxygen Oxidoreductase 14 Methyl Cleaving (rxn31478_c)
   2 Obtusifoliol + 2 NADPH + 3 O2 -> 2 delta8,14 -Sterol + 2 H2O + 2 NADP + 2 Formate + 4 H+  (cytosol)
   Genes: samy:DB32_006288 or mrm:A7982_00879 or mit:OCO_06010 or gpb:HDN1F_11100 or sini:GT972_07865 or rby:CEJ39_06630 or metu:GNH96_14140

8. Lanosterol Nadph Oxygen Oxidoreductase 14 Methyl Cleaving (rxn31477_c)
   2 Lanosterol + 2 NADPH + 3 O2 -> 2 4,4-Dimethyl-5alpha-cholesta-8,14,24-trien-3beta-ol + 2 H2O + 2 NADP + 2 Formate + 4 H+  (cytosol)
   Genes: samy:DB32_006288 or mrm:A7982_00879 or mit:OCO_06010 or gpb:HDN1F_11100 or sini:GT972_07865 or rby:CEJ39_06630 or metu:GNH96_14140

9. Hydrogen Sulfide Nadp Oxidoreductase (rxn31408_c)
   H2S + 3 H2O + NADP <-> Sulfite + NADPH + 5 H+  (cytosol)
   Genes: mul:MUL_1474 or mkn:MKAN_04615

10. O3-Acetyl-L-serine acetate-lyase (adding hydrogen sulfide) (rxn33241_c), EC 2.5.1.47, 2.5.1.49
   O-Acetyl-L-serine + H2S2O3 + trdrd <-> Acetate + H+ + Sulfite + L-Cysteine + trdox  (cytosol)
   Genes: pfla:Pflav_073950 or mtu:Rv3340 or nfa:PNF1_240 or mkn:MKAN_04640 or mmi:MMAR_5173

11. Citrate Oxaloacetate-Lyase (Forming Acetate From The Pro-S Carboxymethyl Group Of Citrate) (rxn00265_c), EC 4.1.3.6
   Citrate <-> Acetate + Oxaloacetate  (cytosol)
   Genes: mmi:MMAR_1583 or mkn:MKAN_05605 or mav:MAV_0343

12. O-Succinylhomoserine (Thiol)-Lyase (rxn32907_c), EC 2.5.1.48
   L-Cysteine + O-Succinyl-L-homoserine -> Cystathionine + Succinate + H+  (cytosol)
   Genes: mhad:B586_06990

13. Protein biosynthesis (protein_rxn)
   0.5 L-Alanine + 0.25 L-Arginine + 0.5 L-Asparagine + 0.5 L-Aspartate + 0.05 L-Cysteine + 0.25 L-Glutamine + 0.5 L-Glutamate + 0.5 Glycine + 0.05 L-Histidine + 0.5 L-Isoleucine + 0.5 L-Leucine + 0.5 L-Lysine + 0.25 L-Methionine + 0.5 L-Phenylalanine + 0.25 L-Proline + 0.5 L-Serine + 0.5 L-Threonine + 0.05 L-Tryptophan + 0.25 L-Tyrosine + 0.5 L-Valine + H2O + 20 ATP -> Protein biosynthesis + 20 ADP + 20 Phosphate  (cytosol)

14. Biomass Reaction (biomass_GmNeg)
   0.4 Protein biosynthesis + 0.15 RNA transcription + 0.05 DNA replication + 0.05 Lipid + 0.2 Cofactor Pool + 20 H2O + 20 ATP -> Biomass + 20 ADP + 20 Phosphate  (cytosol)

15. Atp:L-Selenomethione S-Adenosyltransferase (rxn03264_c), EC 2.5.1.6
   Selenomethionine + H2O + ATP <-> Se-Adenosylselenomethionine + Phosphate + PPi + H+  (cytosol)
   Genes: mce:MCAN_14081

16. Pled (rxn26310_c), EC 2.7.7.65
   2 GTP <-> cdiGMP + 2 PPi + 2 H+  (cytosol)
   Genes: asoc:CB4_03438 or wma:WM2015_2827 or afw:Anae109_4141 or din:Selin_2550 or bsed:DN745_08300 or scl:sce8626 or din:Selin_1676 or sulf:CAP31_05005 or gba:J421_2715 or scl:sce1764 or mmet:MCMEM_0128 or amyy:YIM_28115

17. Aconitate Hydratase, Glyoxysome (rxn35518_c), EC 4.2.1.3
   Citrate <-> Isocitrate  (cytosol)
   Genes: hyf:DTO96_101282 or mli:MULP_03326

18. glutathione-disulfide reductase (rxn34789_c), EC 1.8.1.7
   NADH + H+ + Oxidized glutathione <-> NAD + 2 GSH  (cytosol)
   Genes: mzh:Mzhil_1631

19. dTDPglucose 4-epimerase (rxn32605_c), EC 5.1.3.2
   dTDPglucose <-> dTDP-galactose  (cytosol)
   Genes: mgk:FSB76_29105 or mkn:MKAN_24285 or nan:AArc1_2417 or bcet:V910_101259 or mli:MULP_03302 or mcz:BN45_100146 or mtu:Rv0806c or mfj:MFLOJ_27530 or mes:Meso_0785 or sva:SVA_2032 or mkn:MKAN_09860 or mcq:BN44_80144

20. Glucose 6-Phosphate Dehydrogenase (G6P-A) (rxn35355_c), EC 1.1.1.49
   NADP + 6-O-phosphonato-alpha-D-glucopyranose <-> NADPH + H+ + 6-phospho-D-glucono-1-5-lactone  (cytosol)
   Genes: mul:MUL_1842

21. (3R)-3-hydroxyacyl-CoA hydro-lyase (rxn16544_c), EC 4.2.1.119
   (R)-3-Hydroxyacyl-CoA <-> H2O + trans-2-Enoyl-CoA  (cytosol)
   Genes: nmg:Nmag_3411 or npl:FGF80_15965 or pcay:FRD00_09620 or nas:GCU68_16465

22. CTP:tRNA cytidylyltransferase (rxn16221_c), EC 2.7.7.72
   CTP + tRNA with a 3' cytidine <-> tRNA with a 3' CC + PPi + H+  (cytosol)
   Genes: chu:CHU_2535 or fmo:C4N19_00565

23. ATP:tRNA adenylyltransferase (rxn16223_c), EC 2.7.7.72
   tRNA with a 3' CC + ATP <-> tRNA with a 3' CCA end + PPi + H+  (cytosol)
   Genes: chu:CHU_2535 or fmo:C4N19_00565

24. (S)-2-Acetolactate pyruvate-lyase (carboxylating) (rxn34626_c), EC 2.2.1.6
   Pyruvate + 2-Hydroxyethyl-ThPP <-> (2S)-2-hydroxy-2-methyl-3-oxobutanoate + TPP  (cytosol)
   Genes: mli:MULP_05245 or mkn:MKAN_00315 or mkn:MKAN_23525 or myo:OEM_48650 or patr:EV46_07220 or mhad:B586_19915 or mkn:MKAN_23530 or mfj:MFLOJ_25170 or mcz:BN45_70128

25. (S)-2-Aceto-2-hydroxybutanoate pyruvate-lyase (carboxylating) (rxn31792_c), EC 2.2.1.6
   2-Oxobutyrate + 2-Hydroxyethyl-ThPP <-> 2-Aceto-2-hydroxybutanoate + TPP  (cytosol)
   Genes: mli:MULP_05245 or mkn:MKAN_00315 or mkn:MKAN_23525 or myo:OEM_48650 or patr:EV46_07220 or mhad:B586_19915 or mkn:MKAN_23530 or mfj:MFLOJ_25170 or mcz:BN45_70128

26. 2-Acetolactate pyruvate-lyase (carboxylating) (rxn33391_c), EC 2.2.1.6
   Pyruvate + 2-Hydroxyethyl-ThPP <-> TPP + ALCTT  (cytosol)
   Genes: mli:MULP_05245 or mkn:MKAN_00315 or mkn:MKAN_23525 or myo:OEM_48650 or patr:EV46_07220 or mhad:B586_19915 or mkn:MKAN_23530 or mfj:MFLOJ_25170 or mcz:BN45_70128

27. Dihydrolipoamide Dehydrogenase (rxn38078_c), EC 1.8.1.4
   Dihydrolipoamide + NAD <-> NADH + H+ + Lipoamide  (cytosol)
   Genes: pgm:PGRAT_22890 or nbr:O3I_019205 or pkc:PKB_2851 or rhk:Kim5_CH04241 or des:DSOUD_2790 or mmi:MMAR_0785 or sace:GIY23_15780

28. PYRUVATEDECARB-RXN (rxn38276_c), EC 1.2.4.1
   Lipoamide + Pyruvate + H+ -> S-Acetyldihydrolipoamide + CO2  (cytosol)
   Genes: mtu:Rv0843 or mmae:MMARE11_37300 or mmal:CKJ54_09745 or mcx:BN42_40451

29. 3-Methyl-2-Oxobutanoate:Lipoamide Oxidoreductase(Decarboxylating And Acceptor-2-Methylpropanoylating) (rxn30541_c), EC 1.2.4.4
   H+ + 3-Methyl-2-oxobutanoate + Lipoamide -> S-(2-Methylpropionyl)-dihydrolipoamide + CO2  (cytosol)
   Genes: sta:STHERM_c19760 or mrh:MycrhN_0137

30. 2-oxoisovalerate dehydrogenase, putative / 3-methyl-2-oxobutanoate dehydrogenase, putative / branched-chain alpha-keto acid dehydrogenase E1 alpha subunit, putative (rxn31250_c), EC 1.2.4.4
   2-Oxo-3-methylvalerate + H+ + Lipoamide <-> S-(2-Methylbutanoyl)-dihydrolipoamide + CO2  (cytosol)
   Genes: sta:STHERM_c19760 or mrh:MycrhN_0137

31. Os03g0599800 protein (rxn21936_c), EC 5.4.99.30
   UDP-L-arabinofuranose <-> UDP-L-arabinose  (cytosol)
   Genes: mmal:CKJ54_00995

32. NADH:(quinone-acceptor) oxidoreductase (rxn06429_c), EC 1.6.5.2
   Vitamin K + NADH + H+ <-> Reduced Vitamin K + NAD  (cytosol)
   Genes: dtu:Dtur_0330 or salu:DC74_7966 or mli:MULP_01865 or chz:CHSO_2553 or aua:M673_07080 or sro:Sros_2210 or dat:HRM2_16600

33. N-Acetylmuramoyl-Ala amidohydrolase (rxn02875_c), EC 3.5.1.28
   N-Acetylmuramoyl-Ala + H2O <-> N-Acetyl-D-muramoate + L-Alanine  (cytosol)
   Genes: micg:GJV80_20440 or mnv:MNVI_03470 or meg:DKB62_00245 or mlg:CWB41_00585 or bcx:BCA_1108 or car:cauri_1972 or mul:MUL_4308 or roc:HF520_02550 or mkn:MKAN_14785

34. Geranylgeranyl Reductase (rxn31424_c)
   NADPH + 5 H+ + Geranylgeranyl diphosphate <-> NADP + Phytyl diphosphate  (cytosol)
   Genes: tmb:Thimo_0922

35. Methanol Hydrogen Peroxide Oxidoreductase (rxn31397_c), EC 1.11.1.21, 1.11.1.6, 1.11.1.7
   Methanol + H2O2 -> Formaldehyde + 2 H2O  (cytosol)
   Genes: nfa:NFA_27070 or mkn:MKAN_01265 or mmi:MMAR_5217 or rsa:RSal33209_0845

36. rxn02425 (rxn02425_c)
   H2O + L-methylmalonyl-CoA -> CoA + H+ + Methylmalonate  (cytosol)
   Genes: aab:A4R43_34235

37. 4-(phosphonooxy)threonine:NAD oxidoreductase (rxn11663_c), EC 1.1.1.262
   NAD + 4-(Phosphonooxy)-threonine -> NADH + CO2 + 3-Amino-2-oxopropyl phosphate  (cytosol)
   Genes: rhj:HZY79_12550

38. Acyl-CoA:methylmalonyl-CoA C-acyltransferase (decarboxylating, oxoacyl- and enoyl-reducing) (rxn15529_c), EC 2.3.1.111
   NADPH + 4 H+ + L-methylmalonyl-CoA + Acyl-CoA <-> Multi-methyl-branched acyl-CoA + H2O + NADP + CoA + CO2  (cytosol)
   Genes: src:M271_05855 or mshg:MSG_01621 or mfj:MFLOJ_16850 or srt:Srot_0318 or mpa:MAP_2604c or mkn:MKAN_23980 or mtc:MT1218 or mhad:B586_07465

39. Malate Oxidase (rxn20161_c), EC 1.1.3.3
   O2 + L-Malate -> H2O2 + Oxaloacetate  (cytosol)
   Genes: mcz:BN45_51248 or acti:UA75_05545

40. Protein N6 Octanoyl Lysine Sulfur Sulfurtransferase (rxn31528_c)
   Protein N6-(octanoyl)lysine + S-Adenosyl-L-methionine + 2 S <-> 5'-Deoxyadenosine + Protein N6-(lipoyl)lysine + L-Methionine + H+  (cytosol)
   Genes: mkn:MKAN_03045

41. ATP:adenylylsulfate 3'-phosphotransferase (rxn03372_c), EC 2.7.1.25
   ATP + Adenylylselenate <-> 3'-Phosphoadenylylselenate + ADP + H+  (cytosol)
   Genes: nmv:NITMOv2_0338 or star:G3545_22785 or mrm:A7982_04648 or rpe:RPE_1761 or alus:STSP2_00020 or mfj:MFLOJ_48430 or mtu:Rv1286 or rpt:Rpal_0824

42. (5-L-Glutamyl)-Peptide:Se-Methylselenocysteine 5-Glutamyltransferase (rxn06817_c), EC 2.3.2.2
   Se-Methylselenocysteine + (5-L-Glutamyl)-peptide <-> 5-L-Glutamyl-Se-methylselenocysteine + Peptide  (cytosol)
   Genes: mcx:BN42_20532 or amd:AMED_0106

43. gamma-glutamyltranspeptidase family protein (rxn31675_c), EC 2.3.2.2
   Leukotriene C4 + H2O <-> LTD4 + 2-Aminoglutaric acid  (cytosol)
   Genes: mcx:BN42_20532 or amd:AMED_0106

44. Gamma Glutamyl Beta Aminopropiononitrile Amidohydrolase (rxn31443_c)
   2-Aminoglutaric acid + H+ + L-3-Cyanoalanine -> gamma-Glutamyl-3-aminopropiononitrile + H2O + CO2  (cytosol)
   Genes: mcx:BN42_20532 or amd:AMED_0106

45. 2-dehydro-L-idonate:NADP+ 5-oxidoreductase (rxn15833_c), EC 1.1.1.274
   2-Dehydro-D-galactonate + NADP <-> 2,5-diketo-D-gluconate + NADPH + H+  (cytosol)
   Genes: mte:CCDC5079_2728 or mfj:MFLOJ_16990 or mnv:MNVI_31610

46. Acylphosphatase (rxn34191_c), EC 3.6.1.7
   H2O + 1,3-Bisphospho-D-glycerate -> Phosphate + H+ + 3-Phosphoglycerate  (cytosol)
   Genes: mkn:MKAN_24080

47. Se-Adenosylselenohomocysteine hydrolase (rxn03378_c), EC 3.3.1.1
   Se-Adenosylselenohomocysteine + H2O <-> Selenohomocysteine + Adenosine  (cytosol)
   Genes: stl:stu0293 or mkn:MKAN_21270

48. L-Serine hydro-lyase (adding homocysteine) (rxn03380_c), EC 4.2.1.22
   L-Serine + Selenohomocysteine <-> H2O + Selenocystathionine  (cytosol)
   Genes: mtu:Rv1077

49. Histidinol dehydrogenase (rxn28381_c), EC 1.1.1.23
   H2O + 2 NAD + L-Histidinol <-> 2 NADH + 3 H+ + L-Histidine  (cytosol)
   Genes: mkn:MKAN_27845

50. Nicotinate Nucleotide Pyrophosphate Phosphoribosyltransferase Carboxylating (rxn31437_c)
   H+ + 5 PRPP + 3 Quinolinate -> 13 CO + 6 PPi + 3 Nicotinate ribonucleotide  (cytosol)
   Genes: mmae:MMARE11_23160

51. tRNA-guanine:queuine tRNA-ribosyltransferase (rxn06485_c), EC 2.4.2.29
   Base Q + tRNA guanine <-> tRNA queuine + Guanine  (cytosol)
   Genes: dex:HWD60_19000

52. butyryl-[acyl-carrier protein]:S-adenosyl-L-methioninebutyryltranserase (lactone-forming, methylthioadenosine-releasing) (rxn14232_c), EC 2.3.1.184
   S-Adenosyl-L-methionine + Butyryl-ACP <-> N-Butyryl-L-homoserine lactone + H+ + 5-Methylthioadenosine + ACP  (cytosol)
   Genes: bmul:NP80_4635

53. R04592 (rxn15480_c), EC 1.3.99.-
   FAD + (25S)-3alpha,7alpha,12alpha-Trihydroxy-5beta-cholestan-26-oyl-CoA <-> 3alpha,7alpha,12alpha-Trihydroxy-5beta-cholest-24-enoyl-CoA + FADH2  (cytosol)
   Genes: mva:Mvan_2342 or mjl:Mjls_4688 or mlb:MLBr02563

54. rxn03129 (rxn03129_c), EC 1.3.99.-
   3alpha,7alpha-Dihydroxy-5beta-cholestanoyl-CoA + FAD <-> 3alpha,7alpha-Dihydroxy-5beta-cholest-24-enoyl-CoA + FADH2  (cytosol)
   Genes: mva:Mvan_2342 or mjl:Mjls_4688 or mlb:MLBr02563

55. Udp Glucose Nad 6 Oxidoreductase (rxn31394_c)
   H2O + NAD + UDP-glucose -> NADH + 4 H+ + UDPglucuronate  (cytosol)
   Genes: mkn:MKAN_17475 or mkn:MKAN_17260

56. 4a-hydroxytetrahydrobiopterin hydro-lyase (rxn03236_c), EC 4.2.1.96
   4a-Hydroxytetrahydrobiopterin <-> Dihydrobiopterin + H2O  (cytosol)
   Genes: mav:MAV_1299 or gry:D7I44_15635

57. Alpha-Amylase, Amy3, Putative / 1,4-Alpha-D-Glucan Glucanohydrolase, Putative (rxn31228_c), EC 3.2.1.1
   Starch <-> Dextrin  (cytosol)
   Genes: mkn:MKAN_15865

58. Monocarboxylic acid amide amidohydrolase (rxn06522_c), EC 3.5.1.4
   Monocarboxylic acid amide + H2O <-> NH3 + Carboxylic acid  (cytosol)
   Genes: mcx:BN42_40883 or mtu:Rv2363 or lagg:B0E33_10030 or mnv:MNVI_08360 or mshg:MSG_04336 or mkn:MKAN_06715

59. precorrin-6Y C5,15-methyltransferase (decarboxylating) (rxn04051_c), EC 2.1.1.132
   2 S-Adenosyl-L-methionine + Cobalt-precorrin 6B <-> Cobalt-precorrin 8 + CO2 + 2 S-Adenosyl-homocysteine + H+  (cytosol)
   Genes: mka:MK1037

60. rxn03282 (rxn03282_c), EC 1.1.1.1
   5beta-Cholestane-3alpha,7alpha,26-triol + NAD <-> NADH + H+ + 3alpha,7alpha-Dihydroxy-5beta-cholestan-26-al  (cytosol)
   Genes: efa:EF0111 or rpb:RPB_1148 or mcz:BN45_40005 or mmi:MMAR_2782 or mnv:MNVI_18740 or efd:EFD32_0104

61. 3alpha,7alpha-Dihydroxy-5beta-cholestan-26-al:NAD+ oxidoreductase (rxn33557_c), EC 1.2.1.3
   3alpha,7alpha-Dihydroxy-5beta-cholestan-26-al + H2O + NAD <-> 3alpha,7alpha-Dihydroxy-5beta-cholestanate + NADH + 2 H+  (cytosol)
   Genes: mmi:MMAR_4322 or mkn:MKAN_16665 or mit:OCO_12500 or mkn:MKAN_20970 or pspw:BJG93_18705 or mkn:MKAN_09825 or mhad:B586_01640 or mkn:MKAN_11260 or mrh:MycrhN_2723 or mkn:MKAN_05790

62. R05617_c (rxn31476_c)
   37 1-4-Dihydroxy-2-naphthoate + 14 Farnesylfarnesylgeraniol <-> 27 CO2 + 14 PPi + 135 H+ + 47 2dmmq7  (cytosol)
   Genes: mhad:B586_19665 or mmal:CKJ54_21425

63. ATP:N-acetyl-D-glucosamine 1-phosphotransferase (rxn15882_c), EC 2.7.1.162
   ATP + N-Acetyl-beta-D-glucosamine <-> 2-acetamido-2-deoxy-1-O-phosphonato-alpha-D-glucopyranose + ADP + H+  (cytosol)
   Genes: mro:MROS_1678

64. Cyanoglycoside glucohydrolase (rxn32425_c), EC 3.2.1.21
   Cyanoglycoside + H2O <-> Cyanohydrin + D-Glucose  (cytosol)
   Genes: mfol:DXT68_14260 or mcz:BN45_10207

65. B-Galactosidase (rxn29965_c), EC 3.2.1.108, 3.2.1.23
   Galactose + D-Glucose -> LACT + H2O  (cytosol)
   Genes: mva:Mvan_5030 or alus:STSP2_02529

66. UDP-N-acetyl-D-glucosamine:protein-O-beta-N-acetyl-D-glucosaminyl transferase (rxn16520_c), EC 2.4.1.255
   [Protein]-L-serine + UDP-N-acetylglucosamine <-> [Protein]-3-O-(N-acetyl-D-glucosaminyl)-L-serine + UDP  (cytosol)
   Genes: bpdz:BBN53_08670

67. Dolichyl-phosphate-D-mannose:protein O-D-mannosyltransferase (rxn11590_c), EC 2.4.1.109
   Protein serine + Dolichyl phosphate D-mannose <-> O-D-Mannosylprotein + H+ + Dolichyl phosphate  (cytosol)
   Genes: mkn:MKAN_08620

68. Purine-Nucleoside:Phosphate Ribosyltransferase (rxn01684_c), EC 2.4.2.1
   Purine + Ribose 1-phosphate -> Nebularine + Phosphate  (cytosol)
   Genes: mtu:Rv3307

69. All-Trans-8'-Apo-Beta-Carotenal:Oxygen 15,15'-Oxidoreductase (Bond-Cleaving) (rxn16443_c), EC 1.13.11.75, 1.14.99.41
   8'-Apo-beta-caroten-8'-al + O2 -> (2E,4E,6E)-2,6-Dimethylocta-2,4,6-trienedial + Retinal  (cytosol)
   Genes: mic:Mic7113_6353 or glj:GKIL_0836

70. Fructokinase (rxn33497_c), EC 2.7.1.1, 2.7.1.4
   ATP + D-Fructose <-> ADP + H+ + D-fructose-6-phosphate  (cytosol)
   Genes: mmal:CKJ54_04595 or mhad:B586_06190 or micg:GJV80_01630

71. [enzyme]-S-sulfanylcysteine:tRNA-uridine sulfurtransferase(ATP-hydrolysing) (rxn14132_c), EC 2.8.1.4
   tRNA uridine + C15812 + ATP <-> tRNA containing s2U + C15811 + PPi + AMP  (cytosol)
   Genes: mhad:B586_15775

72. R05659 (rxn15544_c)
   2-Inosose -> D-2,3-Diketo 4-deoxy-epi-inositol + H2O  (cytosol)
   Genes: ret:RHE_PF00446

73. D-glucitol:NADP+ oxidoreductase (rxn05085_c), EC 1.1.1.289
   NADP + Sorbitol <-> L-Sorbose + NADPH + H+  (cytosol)
   Genes: mtv:RVBD_1928c

74. 2-Methyl-3-oxopropanoate:NAD+ oxidoreductase (CoA-propanoylating) (rxn00671_c), EC 1.2.1.27
   3-Oxo-2-methylpropanoate + NAD + CoA <-> NADH + CO2 + Propionyl-CoA  (cytosol)
   Genes: mkn:MKAN_19915

75. 1.3.1.10-RXN (rxn37889_c), EC 1.3.1.104, 1.3.1.39
   Acyl-[acyl-carrier protein] + NADP <-> trans-2,3-Dehydroacyl-[acyl-carrier protein] + NADPH + H+  (cytosol)
   Genes: caba:SBC2_30110

76. rxn07391 (rxn07391_c)
   beta-Carotene -> Isorenieratene + 8 H+  (cytosol)
   Genes: haq:DU484_17175

77. 4-Carboxy-4-hydroxy-2-oxoadipate hydro-lyase (rxn03272_c), EC 4.2.1.80
   4-Carboxy-4-hydroxy-2-oxoadipate <-> 4-Carboxy-2-oxo-3-hexenedioate + H2O  (cytosol)
   Genes: mshg:MSG_04521

78. myristoyl-UDP-glucosyltransferase (monoglucosyl) (rxn10281_c)
   1,2-Diacyl-sn-glycerol ditetradecanoyl + UDP-glucose <-> Monoglucosyl-1,2 dimyristoylglycerol + UDP  (cytosol)

79. Lipid composition (lipid_rxn)
   0.005 Phosphatidylglycerophosphate ditetradecanoyl + 0.005 Phosphatidylglycerophosphate dihexadecanoyl + 0.005 Phosphatidylglycerol dioctadecanoyl + 0.005 Diglucosyl-1,2 dipalmitoylglycerol + 0.005 Diglucosyl-1,2 dimyristoylglycerol + 0.005 Monoglucosyl-1,2 dipalmitoylglycerol + 0.005 Monoglucosyl-1,2 dimyristoylglycerol -> Lipid  (cytosol)

80. myristoyl-UDP-glucosyltransferase (diglucosyl) (rxn10272_c)
   UDP-glucose + Monoglucosyl-1,2 dimyristoylglycerol <-> UDP + Diglucosyl-1,2 dimyristoylglycerol  (cytosol)

81. Glycerol-3-Phosphate: Acyl-Coa Acyltransferase (16:0) (rxn10202_c), EC 2.3.1.15
   H+ + Glycerol-3-phosphate + Palmitoyl-CoA <-> 1-hexadecanoyl-sn-glycerol 3-phosphate + CoA  (cytosol)

82. palmitoyl-1-acylglycerol-3-phosphate O-acyltransferase (rxn10211_c), EC 2.3.1.51
   Palmitoyl-CoA + 1-hexadecanoyl-sn-glycerol 3-phosphate <-> CoA + 1,2-dihexadecanoyl-sn-glycerol 3-phosphate  (cytosol)

83. diacylglycerol kinase (n-C16:0) (rxn34879_c), EC 2.7.1.107
   1,2-Diacyl-sn-glycerol dihexadecanoyl + ATP <-> 1,2-dihexadecanoyl-sn-glycerol 3-phosphate + ADP  (cytosol)

84. CDP-diacylglycerol synthetase (n-C16:0) (rxn08309_c), EC 2.7.7.41
   CTP + 1,2-dihexadecanoyl-sn-glycerol 3-phosphate <-> PPi + H+ + CDP-1,2-dihexadecanoylglycerol  (cytosol)

85. Phosphatidylglycerol synthase (n-C16:0) (rxn09111_c), EC 2.7.8.5
   CDP-1,2-dihexadecanoylglycerol + Glycerol-3-phosphate <-> CMP + Phosphatidylglycerophosphate dihexadecanoyl  (cytosol)

86. Sodium Pump (rxn18910_c), EC 3.6.3.9, 7.2.2.l
   H2O [extracellular] + 2 K+ [extracellular] + 3 Na+ [extracellular] + ATP [cytosol] <-> 2 K+ [cytosol] + 3 Na+ [cytosol] + ADP [cytosol] + Phosphate [cytosol] + H+ [cytosol]

87. RNA transcription (rna_rxn)
   0.5 CTP + 0.5 UTP + 2 ATP + 0.5 GTP + H2O -> RNA transcription + 2 ADP + 2 Phosphate + PPi  (cytosol)

88. palmitoyl-UDP-glucosyltransferase (monoglucosyl) (rxn10280_c)
   UDP-glucose + 1,2-Diacyl-sn-glycerol dihexadecanoyl <-> Monoglucosyl-1,2 dipalmitoylglycerol + UDP  (cytosol)

89. palmitoyl-UDP-glucosyltransferase (diglucosyl) (rxn10271_c)
   UDP-glucose + Monoglucosyl-1,2 dipalmitoylglycerol <-> UDP + Diglucosyl-1,2 dipalmitoylglycerol  (cytosol)

90. CDP-Diacylglycerol pyrophostatase (n-C14:0) (rxn08200_c), EC 3.6.1.26
   CDP-1,2-ditetradecanoylglycerol + H2O <-> 1,2-ditetradecanoyl-sn-glycerol 3-phosphate + CMP + H+  (cytosol)

91. myristoyl-1-acylglycerol-3-phosphate O-acyltransferase (rxn10212_c), EC 2.3.1.51
   1-tetradecanoyl-sn-glycerol 3-phosphate + H+ + Myristoyl-CoA <-> CoA + 1,2-ditetradecanoyl-sn-glycerol 3-phosphate  (cytosol)

92. diacylglycerol kinase (n-C14:0) (rxn08295_c), EC 2.7.1.107
   ATP + 1,2-Diacyl-sn-glycerol ditetradecanoyl <-> ADP + 1,2-ditetradecanoyl-sn-glycerol 3-phosphate  (cytosol)

93. DNA replication (dna_rxn)
   dATP + 0.5 dCTP + TTP + 0.5 dGTP + 4 ATP + H2O -> DNA replication + 4 ADP + 4 Phosphate + PPi  (cytosol)

94. stearoyl-1-acylglycerol-3-phosphate O-acyltransferase (rxn10213_c), EC 2.3.1.51
   strcoa + 1-octadecanoyl-sn-glycerol 3-phosphate + H+ <-> 1,2-dioctadecanoyl-sn-glycerol 3-phosphate + CoA  (cytosol)

95. cardiolipin hydrolase (periplasm, n-C18:0) (rxn08224_c)
   cardiolipin tetraoctadecanoyl + H2O <-> 1,2-dioctadecanoyl-sn-glycerol 3-phosphate + Phosphatidylglycerol dioctadecanoyl  (cytosol)

96. cardiolipin synthase (periplasmic, n-C18:0) (rxn08231_c)
   2 Phosphatidylglycerol dioctadecanoyl <-> Glycerol + cardiolipin tetraoctadecanoyl  (cytosol)

97. stearoyl-CoA desaturase (n-C18:0CoA -> n-C18:1CoA) (rxn09458_c)
   NADPH + O2 + 2 H+ + strcoa <-> 2 H2O + NADP + Octadecenoyl-CoA  (cytosol)

98. Fatty acid oxidation (double bond on even num. carbon), peroxisomal (rxn09468_c)
   Octadecenoyl-CoA + 8 H2O + 8 NAD + NADPH + 8 O2 + 8 CoA <-> 8 NADH + NADP + 9 Acetyl-CoA + 8 H2O2 + 8 H+  (cytosol)

99. Acetyl-Coa Carboxylase (Biotin-Dependent) (rxn34705_c), EC 6.4.1.2
   Carboxybiotin-carboxyl-carrier protein + Acetyl-CoA <-> Holo-[carboxylase] + Malonyl-CoA  (cytosol)
   Genes: mtu:Rv2247 or pmt:PMT_0534

100. biotin carboxylase (rxn34708_c), EC 6.3.4.14
   ATP + H2CO3 + Holo-[carboxylase] <-> ADP + Phosphate + H+ + Carboxybiotin-carboxyl-carrier protein  (cytosol)
   Genes: mcx:BN42_41343 or esj:SJ05684_b54500 or mkn:MKAN_05620

101. Fatty acid oxidation (double bond on even num. carbon), peroxisomal (rxn09470_c)
   Hexadecenoyl-CoA + 7 H2O + 7 NAD + NADPH + 7 O2 + 7 CoA <-> 7 NADH + NADP + 8 Acetyl-CoA + 7 H2O2 + 7 H+  (cytosol)

102. Cofactor Pool (cofactor_rxn)
   0.005 BIOT + 0.005 PAN + 0.005 Pyridoxol + 0.005 Folate + 0.005 Nicotinamide + 0.005 ABEE + 0.005 Riboflavin + 0.005 Thiamin + 0.005 Co2+ + 0.005 Mn2+ + 0.005 Mg + 0.005 Na+ + 0.005 Ca2+ + 0.005 Fe2+ + 0.005 K+ + 0.005 Cl- + 0.005 Acetyl-CoA + 0.0005 CoA + 0.0005 FAD + 0.005 NAD + 0.005 NADH + 0.005 NADP + 0.005 NADPH + 0.005 ATP + 0.005 ADP + 0.5 Phosphate + 0.005 PPi + 0.005 GTP + 0.005 GDP -> Cofactor Pool  (cytosol)

103. Phosphatidylglycerol synthase (n-C14:0) (rxn09109_c), EC 2.7.8.5
   Glycerol-3-phosphate + CDP-1,2-ditetradecanoylglycerol <-> CMP + Phosphatidylglycerophosphate ditetradecanoyl  (cytosol)

104. Palmitoyl-CoA desaturase (n-C16:0CoA -> n-C16:1CoA) (rxn09459_c)
   NADPH + O2 + 2 H+ + Palmitoyl-CoA <-> 2 H2O + NADP + Hexadecenoyl-CoA  (cytosol)

105. myristoyl-glycerol-3-phosphate O-acyltransferase (rxn10203_c), EC 2.3.1.15
   Glycerol-3-phosphate + Myristoyl-CoA <-> CoA + 1-tetradecanoyl-sn-glycerol 3-phosphate  (cytosol)

106. Cytochrome C Oxidase (rxn33884_c), EC 1.7.2.1, 1.9.3.1
   O2 + 4 Cytochrome c2+ + 4 H+ <-> 2 H2O + 4 Cytochrome c3+  (cytosol)
   Genes: cqf:GBG65_17490 or mtu:Rv2200c or msa:Mycsm_03895 or mnv:MNVI_08050 or mfj:MFLOJ_18020

107. Nitrite:(acceptor) oxidoreductase (rxn14173_c), EC 1.7.99.4
   H2O + Nitrite + 2 Cytochrome c3+ <-> Nitrate + 3 H+ + 2 Cytochrome c2+  (cytosol)
   Genes: mtu:Rv1736c or trb:HB776_14780 or myv:G155_26260 or cwo:Cwoe_1488 or mcx:BN42_21026 or mtuc:J113_12080 or mft:XA26_53200 or mft:XA26_53190 or mcv:BN43_30228 or mhad:B586_07380

Genes: cqf:GBG65_17490, mtu:Rv2200c, msa:Mycsm_03895, mnv:MNVI_08050, mfj:MFLOJ_18020, mmi:MMAR_4322, mkn:MKAN_16665, mit:OCO_12500, mkn:MKAN_20970, pspw:BJG93_18705, mkn:MKAN_09825, mhad:B586_01640, mkn:MKAN_11260, mrh:MycrhN_2723, mkn:MKAN_05790, bana:BARAN1_0182, acf:AciM339_1163, bih:BIP78_0246, ppd:Ppro_3524, atm:ANT_22050, nth:Nther_0884, mcv:BN43_40527, dal:Dalk_2742, kst:KSMBR1_2007, mfj:MFLOJ_58330, mav:MAV_2360, rhw:BFN03_11390, samy:DB32_006288, mrm:A7982_00879, mit:OCO_06010, gpb:HDN1F_11100, sini:GT972_07865, rby:CEJ39_06630, metu:GNH96_14140, mul:MUL_1474, mkn:MKAN_04615, mce:MCAN_14081, asoc:CB4_03438, wma:WM2015_2827, afw:Anae109_4141, din:Selin_2550, bsed:DN745_08300, scl:sce8626, din:Selin_1676, sulf:CAP31_05005, gba:J421_2715, scl:sce1764, mmet:MCMEM_0128, amyy:YIM_28115, hyf:DTO96_101282, mli:MULP_03326, mtu:Rv1736c, trb:HB776_14780, myv:G155_26260, cwo:Cwoe_1488, mcx:BN42_21026, mtuc:J113_12080, mft:XA26_53200, mft:XA26_53190, mcv:BN43_30228, mhad:B586_07380, mzh:Mzhil_1631, mgk:FSB76_29105, mkn:MKAN_24285, nan:AArc1_2417, bcet:V910_101259, mli:MULP_03302, mcz:BN45_100146, mtu:Rv0806c, mfj:MFLOJ_27530, mes:Meso_0785, sva:SVA_2032, mkn:MKAN_09860, mcq:BN44_80144, mul:MUL_1842, nmg:Nmag_3411, npl:FGF80_15965, pcay:FRD00_09620, nas:GCU68_16465, chu:CHU_2535, fmo:C4N19_00565, mtu:Rv0843, mmae:MMARE11_37300, mmal:CKJ54_09745, mcx:BN42_40451, mli:MULP_05245, mkn:MKAN_00315, mkn:MKAN_23525, myo:OEM_48650, patr:EV46_07220, mhad:B586_19915, mkn:MKAN_23530, mfj:MFLOJ_25170, mcz:BN45_70128, pgm:PGRAT_22890, nbr:O3I_019205, pkc:PKB_2851, rhk:Kim5_CH04241, des:DSOUD_2790, mmi:MMAR_0785, sace:GIY23_15780, mmal:CKJ54_00995, dtu:Dtur_0330, salu:DC74_7966, mli:MULP_01865, chz:CHSO_2553, aua:M673_07080, sro:Sros_2210, dat:HRM2_16600, mtu:Rv2247, pmt:PMT_0534, micg:GJV80_20440, mnv:MNVI_03470, meg:DKB62_00245, mlg:CWB41_00585, bcx:BCA_1108, car:cauri_1972, mul:MUL_4308, roc:HF520_02550, mkn:MKAN_14785, pfla:Pflav_073950, mtu:Rv3340, nfa:PNF1_240, mkn:MKAN_04640, mmi:MMAR_5173, tmb:Thimo_0922, nfa:NFA_27070, mkn:MKAN_01265, mmi:MMAR_5217, rsa:RSal33209_0845, mhad:B586_08855, mfj:MFLOJ_52260, aab:A4R43_34235, mhad:B586_06990, rhj:HZY79_12550, src:M271_05855, mshg:MSG_01621, mfj:MFLOJ_16850, srt:Srot_0318, mpa:MAP_2604c, mkn:MKAN_23980, mtc:MT1218, mhad:B586_07465, mcz:BN45_51248, acti:UA75_05545, mcx:BN42_41343, esj:SJ05684_b54500, mkn:MKAN_05620, mkn:MKAN_03045, mva:Mvan_5030, alus:STSP2_02529, nmv:NITMOv2_0338, star:G3545_22785, mrm:A7982_04648, rpe:RPE_1761, alus:STSP2_00020, mfj:MFLOJ_48430, mtu:Rv1286, rpt:Rpal_0824, mcx:BN42_20532, amd:AMED_0106, mte:CCDC5079_2728, mfj:MFLOJ_16990, mnv:MNVI_31610, mkn:MKAN_24080, stl:stu0293, mkn:MKAN_21270, mkn:MKAN_27845, mmae:MMARE11_23160, dex:HWD60_19000, bmul:NP80_4635, mva:Mvan_2342, mjl:Mjls_4688, mlb:MLBr02563, mkn:MKAN_17475, mkn:MKAN_17260, mav:MAV_1299, gry:D7I44_15635, mkn:MKAN_15865, mcx:BN42_40883, mtu:Rv2363, lagg:B0E33_10030, mnv:MNVI_08360, mshg:MSG_04336, mkn:MKAN_06715, mka:MK1037, efa:EF0111, rpb:RPB_1148, mcz:BN45_40005, mmi:MMAR_2782, mnv:MNVI_18740, efd:EFD32_0104, sta:STHERM_c19760, mrh:MycrhN_0137, buu:WS70_01090, mhad:B586_19665, mmal:CKJ54_21425, mro:MROS_1678, mfol:DXT68_14260, mcz:BN45_10207, bpdz:BBN53_08670, mkn:MKAN_08620, mtu:Rv3307, mmi:MMAR_1583, mkn:MKAN_05605, mav:MAV_0343, mic:Mic7113_6353, glj:GKIL_0836, mtu:Rv1077, mmal:CKJ54_04595, mhad:B586_06190, micg:GJV80_01630, mhad:B586_15775, ret:RHE_PF00446, mtv:RVBD_1928c, mkn:MKAN_19915, caba:SBC2_30110, haq:DU484_17175, mtu:Rv2391, mshg:MSG_04521